Organism: Pseudoxanthomonas suwonensis 11-1. Proteins placed by automatic annotation (unreviewed entries).

Sub-pathway: L-valine from pyruvate
Step 1 of 4: acetolactate synthase (EC 2.2.1.6). Genes: Psesu_0444 (E6WQ54)
  2 pyruvate + H(+) = (2S)-2-acetolactate + CO2 [RHEA:25249]
Step 2 of 4: ketol-acid reductoisomerase (NADP(+)) (EC 1.1.1.86); ketol-acid reductoisomerase [NAD(P)(+)] (EC 1.1.1.383). Genes: ilvC (Psesu_0445, E6WQ55)
  (2R)-2,3-dihydroxy-3-methylbutanoate + NADP(+) = (2S)-2-acetolactate + NADPH + H(+) [RHEA:22068]
  (2R,3R)-2,3-dihydroxy-3-methylpentanoate + NADP(+) = (S)-2-ethyl-2-hydroxy-3-oxobutanoate + NADPH + H(+) [RHEA:13493]
Step 3 of 4: dihydroxy-acid dehydratase (EC 4.2.1.9). Genes: ilvD (Psesu_0446, E6WQ56)
  (2R)-2,3-dihydroxy-3-methylbutanoate = 3-methyl-2-oxobutanoate + H2O [RHEA:24809]
  (2R,3R)-2,3-dihydroxy-3-methylpentanoate = (S)-3-methyl-2-oxopentanoate + H2O [RHEA:27694]

Pathway: L-valine biosynthesis (amino-acid biosynthesis) in Pseudoxanthomonas suwonensis 11-1.
